Glyoxylate cycle in Pararhizobium antarcticum

Class: Carbohydrate metabolism. Proteins placed by automatic annotation (unreviewed entries).

Sub-pathway: (S)-malate from isocitrate
Step 2 of 2: malate synthase (EC 2.3.3.9). Genes: glcB (AX760_14375, A0A657LV73)
  glyoxylate + acetyl-CoA + H2O = (S)-malate + CoA + H(+) [RHEA:18181]
